Acetyl-CoA biosynthesis in Alloprevotella rava F0323

Class: Metabolic intermediate biosynthesis. Proteins placed by automatic annotation (unreviewed entries).

Sub-pathway: acetyl-CoA from acetate
Step 1 of 2: acetate kinase (EC 2.7.2.1). Genes: ackA (HMPREF9332_01024, G5GBS3)
  acetate + ATP = acetyl phosphate + ADP [RHEA:11352]
